One subsystem of EMBL GEMs Saccharopolyspora jiangxiensis CGMCC 4 3529, a genome-scale metabolic model of Saccharopolyspora jiangxiensis CGMCC 4 3529: 3 reactions and 3 genes.
The model file names no subsystems; reactions are grouped by the subsystem or pathway that their identifiers have in BiGG, VMH, KEGG or MetaCyc, so a group may be only a fragment of its pathway.

reaction | equation | compartment | EC | gene rule | PMID
Adenylate kinase (Inorganic triphosphate) | AMP + Inorganic triphosphate ⇌ ADP + Diphosphate | cytosol | 2.7.4.3 | WP_093352256.1 | -
CTP synthase  NH3 | ATP + Ammonium + UTP → ADP + CTP + 2 H+ + Phosphate | cytosol | 6.3.4.2 | WP_093357421.1 | -
5-Methylcytosine aminohydrolase | H+ + H2O + 5-Methylcytosine ⇌ Ammonium + Thymine | cytosol | 3.5.4.1 | WP_093356207.1 | -

Genes: WP_093352256.1, WP_093357421.1, WP_093356207.1

Subsystem: Nucleotide Metabolism